L-lysine biosynthesis via DAP pathway in Domibacillus iocasae

Class: Amino-acid biosynthesis. Proteins placed by automatic annotation (unreviewed entries).

Sub-pathway: (S)-tetrahydrodipicolinate from L-aspartate
Step 1 of 4: aspartate kinase (EC 2.7.2.4). Genes: BA724_10690 (A0A1E7DKP1), BA724_07020 (A0A1E7DPN8)
  L-aspartate + ATP = 4-phospho-L-aspartate + ADP [RHEA:23776]
Step 2 of 4: aspartate-semialdehyde dehydrogenase (EC 1.2.1.11). Genes: asd (BA724_10695, A0A1E7DKF7)
  L-aspartate 4-semialdehyde + phosphate + NADP(+) = 4-phospho-L-aspartate + NADPH + H(+) [RHEA:24284]
Step 3 of 4: 4-hydroxy-tetrahydrodipicolinate synthase (EC 4.3.3.7). Genes: dapA (BA724_10685, A0A1E7DKI0)
  L-aspartate 4-semialdehyde + pyruvate = (2S,4S)-4-hydroxy-2,3,4,5-tetrahydrodipicolinate + H2O + H(+) [RHEA:34171]
Step 4 of 4: 4-hydroxy-tetrahydrodipicolinate reductase (EC 1.17.1.8). Genes: dapB (BA724_09520, A0A1E7DN61)
  (S)-2,3,4,5-tetrahydrodipicolinate + NAD(+) + H2O = (2S,4S)-4-hydroxy-2,3,4,5-tetrahydrodipicolinate + NADH + H(+) [RHEA:35323]
  (S)-2,3,4,5-tetrahydrodipicolinate + NADP(+) + H2O = (2S,4S)-4-hydroxy-2,3,4,5-tetrahydrodipicolinate + NADPH + H(+) [RHEA:35331]

Sub-pathway: LL-2,6-diaminopimelate from (S)-tetrahydrodipicolinate (acetylase route)
Step 1 of 3: tetrahydrodipicolinate N-acetyltransferase (EC 2.3.1.89). Genes: dapH (BA724_11700, A0A1E7DL74)
  (S)-2,3,4,5-tetrahydrodipicolinate + acetyl-CoA + H2O = L-2-acetamido-6-oxoheptanedioate + CoA [RHEA:13085]
Step 3 of 3: N-acetyldiaminopimelate deacetylase (EC 3.5.1.47). Genes: BA724_11695 (A0A1E7DL19)
  N-acetyl-(2S,6S)-2,6-diaminopimelate + H2O = (2S,6S)-2,6-diaminopimelate + acetate [RHEA:20405]

Sub-pathway: DL-2,6-diaminopimelate from LL-2,6-diaminopimelate
Step 1 of 1: diaminopimelate epimerase (EC 5.1.1.7). Genes: dapF (BA724_02750, A0A1E7DRN5)
  (2S,6S)-2,6-diaminopimelate = meso-2,6-diaminopimelate [RHEA:15393]

Sub-pathway: L-lysine from DL-2,6-diaminopimelate
Step 1 of 1: diaminopimelate decarboxylase (EC 4.1.1.20). Genes: lysA (BA724_09220, A0A1E7DP47)
  meso-2,6-diaminopimelate + H(+) = L-lysine + CO2 [RHEA:15101]
